# Carbohydrate metabolism > plastidial glycolysis > ATP-dependent phosphofructokinase

Organism: Hordeum vulgare
Source: MapMan bin assignment (PLAZA 5.0)

Genes assigned to this bin (3):
- Horvu_MOREX_7H01G089800
- Horvu_MOREX_5H01G151200
- Horvu_MOREX_5H01G377200

Identifier: 3.12.1
Parent bin: Carbohydrate metabolism > plastidial glycolysis
